Priestia megaterium WSY10

Carbohydrate-active enzymes of this genome, by CAZy family (locus or protein name [GenBank protein]).
Taxonomy ID: 1404
Lineage: cellular organisms; Bacteria; Bacillati; Bacillota; Bacilli; Caryophanales; Bacillaceae; Priestia
Glycoside Hydrolases (GH) in 48 proteins; GlycosylTransferases (GT) in 42 proteins; Polysaccharide Lyases (PL) in 1 proteins; Carbohydrate Esterases (CE) in 17 proteins; Carbohydrate-Binding Modules (CBM) in 30 proteins

GH1 (2): ACJMCD_08225 [XLF52087.1]; ACJMCD_16940 (BglA) [XLF48803.1]
GH2 (2): ACJMCD_11075 [XLF52613.1]; ACJMCD_27125 (fragment) [XLF53134.1]
GH4 (4): ACJMCD_13995 [XLF48233.1]; ACJMCD_05175 [XLF51505.1]; ACJMCD_03950 [XLF51269.1]; ACJMCD_27280 [XLF53163.1]
GH13 (5): ACJMCD_03345 [XLF51156.1]; ACJMCD_12645 [XLF52910.1]; ACJMCD_26410 [XLF50580.1]; ACJMCD_04910 (TreC) [XLF51452.1]; ACJMCD_07335 [XLF51921.1]
GH14+CBM20 (1): ACJMCD_01810 [XLF50905.1]
GH23 (1): ACJMCD_03695 [XLF51221.1]
GH25 (5): ACJMCD_05820 (fragment) [XLF51629.1]; ACJMCD_12345 [XLF52851.1]; ACJMCD_14170 [XLF53047.1]; ACJMCD_11840 [XLF52754.1]; ACJMCD_05815 (fragment) [XLF51628.1]
GH31 (2): ACJMCD_18300 [XLF49052.1]; ACJMCD_17330 [XLF48876.1]
GH32 (3): ACJMCD_08045 [XLF53002.1]; ACJMCD_19445 [XLF49270.1]; ACJMCD_07905 [XLF52029.1]
GH32+CBM66 (1): ACJMCD_08090 (fragment) [XLF52064.1]
GH32+CBM66+CBM66+CBM38 (1): ACJMCD_08085 [XLF53003.1]
GH36 (1): ACJMCD_02335 [XLF50987.1]
GH38 (2): ACJMCD_27210 [XLF53150.1]; ACJMCD_04695 (MngB) [XLF51410.1]
GH39 (2): ACJMCD_05780 [XLF51622.1]; ACJMCD_05795 [XLF51624.1]
GH42 (1): ACJMCD_09750 [XLF52360.1]
GH43 (1): ACJMCD_27130 [XLF53135.1]
GH57+GT4 (1): ACJMCD_22715 [XLF49903.1]
GH68 (2): ACJMCD_08055 [XLF52058.1]; ACJMCD_07900 [XLF52028.1]
GH170 (3): ACJMCD_27290 [XLF53165.1]; ACJMCD_05190 [XLF51508.1]; ACJMCD_04535 [XLF51380.1]
GH176 (1): ACJMCD_19820 [XLF49339.1]
GHnc (1): ACJMCD_28410 [XLF53522.1]
GT1 (3): ACJMCD_16445 [XLF48707.1]; ACJMCD_15740 [XLF48571.1]; ACJMCD_07630 [XLF51975.1]
GT2 (12): ACJMCD_19300 (PgaC) [XLF49241.1]; ACJMCD_17080 [XLF48828.1]; ACJMCD_29055 [XLF53550.1]; ACJMCD_04815 [XLF51433.1]; ACJMCD_29070 [XLF53553.1]; ACJMCD_29040 [XLF53547.1]; ACJMCD_10775 [XLF52555.1]; ACJMCD_14950 [XLF48418.1]; ACJMCD_28925 [XLF53621.1]; ACJMCD_20015 [XLF49378.1]; ACJMCD_26305 [XLF50560.1]; ACJMCD_10245 [XLF52456.1]
GT2+GT2 (2): ACJMCD_19580 [XLF49295.1]; ACJMCD_19570 [XLF49293.1]
GT4 (10): ACJMCD_29065 [XLF53552.1]; ACJMCD_24475 [XLF50234.1]; ACJMCD_29060 [XLF53551.1]; ACJMCD_29005 [XLF53540.1]; ACJMCD_29080 [XLF53555.1]; ACJMCD_07075 (BshA) [XLF51870.1]; ACJMCD_05650 [XLF51598.1]; ACJMCD_05665 [XLF51601.1]; ACJMCD_05660 [XLF51600.1]; ACJMCD_26300 [XLF50559.1]
GT5 (1): ACJMCD_24655 (GlgA) [XLF50267.1]
GT26 (1): ACJMCD_25835 [XLF50468.1]
GT28 (4): ACJMCD_25315 [XLF50372.1]; ACJMCD_15345 [XLF48494.1]; ACJMCD_08605 [XLF52153.1]; ACJMCD_15030 [XLF48434.1]
GT35 (1): ACJMCD_24650 [XLF50266.1]
GT51 (4): ACJMCD_03040 [XLF51118.1]; ACJMCD_07150 [XLF51885.1]; ACJMCD_15050 [XLF48438.1]; ACJMCD_26165 [XLF50532.1]
GT119 (3): ACJMCD_21555 (SpovE) [XLF49677.1]; ACJMCD_06980 [XLF51851.1]; ACJMCD_20265 [XLF49428.1]
PL9 (1): ACJMCD_08905 (fragment) [XLF52211.1]
CE4 (13): ACJMCD_00880 (PdaB) [XLF50761.1]; ACJMCD_19290 [XLF49239.1]; ACJMCD_09995 [XLF52407.1]; ACJMCD_10075 [XLF52423.1]; ACJMCD_10290 [XLF52465.1]; ACJMCD_01970 (PdaA) [XLF50936.1]; ACJMCD_27775 [XLF53279.1]; ACJMCD_20885 [XLF49549.1]; ACJMCD_28795 [XLF53596.1]; ACJMCD_17070 [XLF48826.1]; ACJMCD_15040 [XLF48436.1]; ACJMCD_19620 [XLF49303.1]; ACJMCD_08610 [XLF52154.1]
CE7 (1): ACJMCD_27220 [XLF53152.1]
CE9 (1): ACJMCD_06025 (NagA) [XLF51668.1]
CE14 (1): ACJMCD_07070 (Bshb1) [XLF51869.1]
CEnc (1): ACJMCD_18155 [XLF49025.1]
CBM41+CBM41+CBM48+GH13 (1): ACJMCD_10320 (PulA) [XLF52471.1]
CBM50 (11): ACJMCD_21995 [XLF49764.1]; ACJMCD_20085 [XLF49392.1]; ACJMCD_05760 [XLF51618.1]; ACJMCD_06570 [XLF51771.1]; ACJMCD_06730 [XLF51803.1]; ACJMCD_13825 [XLF48201.1]; ACJMCD_15015 [XLF48431.1]; ACJMCD_10955 [XLF52591.1]; ACJMCD_23415 (SafA) [XLF50031.1]; ACJMCD_20650 [XLF49504.1]; ACJMCD_23570 (SpoviD) [XLF50061.1]
CBM50+CBM50 (4): ACJMCD_02435 [XLF51002.1]; ACJMCD_15905 [XLF48602.1]; ACJMCD_15020 [XLF48432.1]; ACJMCD_16150 [XLF48651.1]
CBM50+CBM50+CBM50 (2): ACJMCD_11625 [XLF52712.1]; ACJMCD_25860 [XLF50473.1]
CBM50+CBM50+GH18 (3): ACJMCD_07625 [XLF51974.1]; ACJMCD_08835 [XLF52197.1]; ACJMCD_00105 [XLF50632.1]
CBM68+CBM48+GH13 (1): ACJMCD_24355 (PulA) [XLF50210.1]
CBMnc (1): ACJMCD_03870 [XLF51254.1]
CBMnc+GH13 (1): ACJMCD_24670 (GlgB) [XLF50270.1]